Non-small cell lung cancer - Mustela nigripes (black-footed ferret)
KEGG pathway mnp05223
Organism: Mustela nigripes (black-footed ferret) (Eukaryotes > Animals > Mammals > Carnivora)
Genes are placed on KEGG's reference pathway by orthology. The organism may not use every step.
Class: Human Diseases > Cancer: specific types

Lung cancer is a leading cause of cancer death among men and women in industrialized countries. Non-small-cell lung cancer (NSCLC) accounts for approximately 85% of lung cancer and represents a heterogeneous group of cancers, consisting mainly of squamous cell (SCC), adeno (AC) and large-cell carcinoma. Molecular mechanisms altered in NSCLC include activation of oncogenes, such as K-RAS, EGFR and EML4-ALK, and inactivation of tumorsuppressor genes, such as p53, p16INK4a, RAR-beta, and RASSF1. Point mutations within the K-RAS gene inactivate GTPase activity and the p21-RAS protein continuously transmits growth signals to the nucleus. Mutations or overexpression of EGFR leads to a proliferative advantage. EML4-ALK fusion leads to constitutive ALK activation, which causes cell proliferation, invasion, and inhibition of apoptosis. Inactivating mutation of p53 can lead to more rapid proliferation and reduced apoptosis. The protein encoded by the p16INK4a inhibits formation of CDK-cyclin-D complexes by competitive binding of CDK4 and CDK6. Loss of p16INK4a expression is a common feature of NSCLC. RAR-beta is a nuclear receptor that bears vitamin-A-dependent transcriptional activity. RASSF1A is able to form heterodimers with Nore-1, an RAS effector.Therefore loss of RASSF1A might shift the balance of RAS activity towards a growth-promoting effect.

Interactions and regulation (reference wiring, genes placed by orthology)
Retinoate/9-cis-Retinoic acid has lost its interaction with the complex of RARB + RXRA/RXRB/RXRG.
The complex of RASSF1 + RASSF5 has lost its interaction with STK4.
The complex of CDK4/CDK6 + CCND1 phosphorylates RB1.
KRAS activates RASSF1, PIK3CD group (PIK3CD, PIK3CB, PIK3CA, PIK3R3, PIK3R2, PIK3R1) and BRAF/RAF1/ARAF.
RASSF1 binds RASSF5.
RASSF1 has lost its interaction with CCND1.
PIK3CD group activates Phosphatidylinositol-3,4,5-trisphosphate.
Phosphatidylinositol-3,4,5-trisphosphate activates AKT1/AKT2/AKT3 and PDPK1.
PDPK1 activates AKT1/AKT2/AKT3 by phosphorylation.
AKT1/AKT2/AKT3 inhibits BAD, CASP9 and FOXO3 by phosphorylation.
BRAF/RAF1/ARAF activates MAP2K1/MAP2K2 by phosphorylation.
MAP2K1/MAP2K2 activates MAPK1/MAPK3/132008541 [ERK] by phosphorylation.
MAPK1/MAPK3/132008541 [ERK] induces expression of CCND1.
E2F1/E2F2/E2F3 dissociates from RB1.
EGF activates EGFR and ERBB2.
ERBB2 activates GRB2 and PIK3CD/PIK3CB/PIK3CA.
ERBB2 activates PLCG1/PLCG2 by phosphorylation.
GRB2 activates SOS2/SOS1.
SOS2/SOS1 activates HRAS group (HRAS, KRAS, NRAS, 132027717 [HRAS], 132002077 [NRAS]).
HRAS group activates BRAF/RAF1/ARAF.
PLCG1/PLCG2 activates Calcium cation and Diacylglycerol.
Diacylglycerol activates PRKCA/PRKCB/PRKCG.
PRKCA/PRKCB/PRKCG activates BRAF/RAF1/ARAF.
Calcium cation activates PRKCA/PRKCB/PRKCG.
PIK3CD/PIK3CB/PIK3CA activates Phosphatidylinositol-3,4,5-trisphosphate.
EGFR activates GRB2 and PIK3CD/PIK3CB/PIK3CA.
EGFR activates PLCG1/PLCG2 by phosphorylation.
TGFA activates EGFR and ERBB2.
HGF activates MET.
MET activates GRB2 and PIK3CD/PIK3CB/PIK3CA.
TP53 has lost its interaction with CDKN1A, GADD45A/GADD45B/GADD45G, BAX, BAK1, 132008234 [DDB2]/132008429 [DDB2] and POLK.
EML4/ALK activates PIK3CD/PIK3CB/PIK3CA and JAK3.
EML4/ALK indirectly activates HRAS group.
JAK3 activates STAT3/STAT5A/132004115 [STAT5B] by phosphorylation.
KIF5C group (KIF5C, KIF5A, KIF5B, RET) is linked to HRAS group (relation type not given).

Genes
PIK3CD (132001008): phosphatidylinositol 4,5-bisphosphate 3-kinase catalytic subunit delta isoform isoform X1 [K00922; EC 2.7.1.153]
PIK3CB (132010495): LOW QUALITY PROTEIN: phosphatidylinositol 4,5-bisphosphate 3-kinase catalytic subunit beta isoform [K00922; EC 2.7.1.153]
PIK3CA (132012033): phosphatidylinositol 4,5-bisphosphate 3-kinase catalytic subunit alpha isoform [K00922; EC 2.7.1.153]
PLCG1 (132021927): 1-phosphatidylinositol 4,5-bisphosphate phosphodiesterase gamma-1 isoform X1 [K01116; EC 3.1.4.11]
FHIT (132011459): bis(5'-adenosyl)-triphosphatase [K01522; EC 3.6.1.29]
CDK4 (132019857): cyclin-dependent kinase 4 isoform X1 [K02089; EC 2.7.11.22]
CDK6 (132015946): cyclin-dependent kinase 6 [K02091; EC 2.7.11.22]
BAD (132019536): bcl2-associated agonist of cell death [K02158]
BAX (132006078): apoptosis regulator BAX [K02159]
PIK3R3 (132000809): phosphatidylinositol 3-kinase regulatory subunit gamma isoform X1 [K02649]
PIK3R2 (132011173): phosphatidylinositol 3-kinase regulatory subunit beta [K02649]
PIK3R1 (132028693): phosphatidylinositol 3-kinase regulatory subunit alpha isoform X1 [K02649]
PRKCA (132003742): protein kinase C alpha type [K02677; EC 2.7.11.13]
HRAS (132016391): GTPase HRas isoform X1 [K02833]
132027717: LOW QUALITY PROTEIN: ras protein let-60-like [K02833]
SOS2 (131999927): son of sevenless homolog 2 isoform X1 [K03099]
SOS1 (132021307): son of sevenless homolog 1 isoform X1 [K03099]
POLK (132028736): DNA polymerase kappa isoform X1 [K03511; EC 2.7.7.7]
EGF (132002212): pro-epidermal growth factor [K04357]
EGFR (132016105): epidermal growth factor receptor [K04361; EC 2.7.10.1]
GRB2 (132003151): growth factor receptor-bound protein 2 [K04364]
BRAF (132015636): serine/threonine-protein kinase B-raf [K04365; EC 2.7.11.1]
RAF1 (132011570): RAF proto-oncogene serine/threonine-protein kinase isoform X1 [K04366; EC 2.7.11.1]
MAP2K1 (131999543): dual specificity mitogen-activated protein kinase kinase 1 [K04368; EC 2.7.12.2]
MAP2K2 (132010799): dual specificity mitogen-activated protein kinase kinase 2 isoform X1 [K04369; EC 2.7.12.2]
132008541: mitogen-activated protein kinase 1-like [K04371; EC 2.7.11.24]
MAPK1 (132023779): mitogen-activated protein kinase 1 [K04371; EC 2.7.11.24]
MAPK3 (132026755): mitogen-activated protein kinase 3 [K04371; EC 2.7.11.24]
CASP9 (132001514): caspase-9 isoform X1 [K04399; EC 3.4.22.62]
GADD45A (132000996): growth arrest and DNA damage-inducible protein GADD45 alpha [K04402]
GADD45B (132009643): growth arrest and DNA damage-inducible protein GADD45 beta [K04402]
GADD45G (132025201): growth arrest and DNA damage-inducible protein GADD45 gamma isoform X1 [K04402]
STK4 (132021964): serine/threonine-protein kinase 4 [K04411]
TP53 (132003790): cellular tumor antigen p53 isoform X1 [K04451]
AKT1 (132000311): RAC-alpha serine/threonine-protein kinase [K04456; EC 2.7.11.1]
AKT2 (132005674): RAC-beta serine/threonine-protein kinase isoform X1 [K04456; EC 2.7.11.1]
AKT3 (132025379): RAC-gamma serine/threonine-protein kinase [K04456; EC 2.7.11.1]
CCND1 (132017399): G1/S-specific cyclin-D1 isoform X1 [K04503]
STAT3 (132004114): signal transducer and activator of transcription 3 [K04692]
ERBB2 (132003912): receptor tyrosine-protein kinase erbB-2 [K05083; EC 2.7.10.1]
MET (132015770): hepatocyte growth factor receptor [K05099; EC 2.7.10.1]
ALK (132021253): ALK tyrosine kinase receptor [K05119; EC 2.7.10.1]
RET (132016602): proto-oncogene tyrosine-protein kinase receptor Ret isoform X1 [K05126; EC 2.7.10.1]
HGF (132015990): hepatocyte growth factor isoform X1 [K05460]
PLCG2 (132005665): 1-phosphatidylinositol 4,5-bisphosphate phosphodiesterase gamma-2 [K05859; EC 3.1.4.11]
PDPK1 (132027002): 3-phosphoinositide-dependent protein kinase 1 isoform X1 [K06276; EC 2.7.11.1]
RB1 (132002924): retinoblastoma-associated protein [K06618]
E2F3 (132017636): transcription factor E2F3 isoform X1 [K06620]
CDKN1A (132018107): cyclin-dependent kinase inhibitor 1 [K06625]
KRAS (132019561): GTPase KRas isoform X1 [K07827]
NRAS (132001334): GTPase NRas [K07828]
132002077: LOW QUALITY PROTEIN: GTPase NRas-like [K07828]
RASSF5 (132025678): Ras association domain-containing protein 5 [K08015]
RXRA (132024263): retinoic acid receptor RXR-alpha isoform X1 [K08524]
RXRB (132017868): retinoic acid receptor RXR-beta isoform X1 [K08525]
RXRG (132025734): retinoic acid receptor RXR-gamma isoform X1 [K08526]
RARB (132011748): retinoic acid receptor beta isoform X1 [K08528]
TGFA (132021470): protransforming growth factor alpha [K08774]
ARAF (132007524): serine/threonine-protein kinase A-Raf isoform X1 [K08845; EC 2.7.11.1]
E2F2 (132001761): transcription factor E2F2 [K09389]
FOXO3 (132018343): LOW QUALITY PROTEIN: forkhead box protein O3 [K09408]
RASSF1 (132011356): Ras association domain-containing protein 1 [K09850]
132008234: DNA damage-binding protein 2 [K10140]
132008429: DNA damage-binding protein 2 [K10140]
KIF5C (132013898): kinesin heavy chain [K10396; EC 5.6.1.3]
KIF5A (132019844): kinesin heavy chain [K10396; EC 5.6.1.3]
KIF5B (132020192): kinesin-1 heavy chain [K10396; EC 5.6.1.3]
JAK3 (132011164): tyrosine-protein kinase JAK3 isoform X1 [K11218; EC 2.7.10.2]
STAT5A (132004048): signal transducer and activator of transcription 5A isoform X1 [K11223]
132004115: signal transducer and activator of transcription 5B-like [K11224]
BAK1 (132017889): bcl-2 homologous antagonist/killer isoform X1 [K14021]
EML4 (132021323): echinoderm microtubule-associated protein-like 4 isoform X1 [K15420]
E2F1 (132021842): transcription factor E2F1 [K17454]
PRKCB (132026832): protein kinase C beta type isoform X1 [K19662; EC 2.7.11.13]
PRKCG (132004993): protein kinase C gamma type [K19663; EC 2.7.11.13]
